Organism: Calamus simplicifolius
Source: MapMan bin assignment (PLAZA 5.0)

Genes assigned to this bin (1):
- CALSI_Maker00020199

MapMan bin: Cell cycle organisation > mitosis and meiosis > metaphase to anaphase transition > Anaphase-Promoting Complex/Cyclosome (APC/C)-dependent ubiquitination > APC/C E3 ubiquitin protein ligase complex > platform subcomplex > component APC1
Identifier: 13.3.3.1.1.1.1
Parent bin: Cell cycle organisation > mitosis and meiosis > metaphase to anaphase transition > Anaphase-Promoting Complex/Cyclosome (APC/C)-dependent ubiquitination > APC/C E3 ubiquitin protein ligase complex > platform subcomplex
